Glycerophospholipid metabolism in Listeria kieliensis

Class: Membrane lipid metabolism. Proteins placed by automatic annotation (unreviewed entries).

Member: glycerol-3-phosphate dehydrogenase [NAD(P)(+)] (EC 1.1.1.94); glycerol-3-phosphate dehydrogenase (NAD(+)) (EC 1.1.1.8). Genes: gpsA (UR08_01195, A0A3D8TT41)
  sn-glycerol 3-phosphate + NAD(+) = dihydroxyacetone phosphate + NADH + H(+) [RHEA:11092]
  sn-glycerol 3-phosphate + NADP(+) = dihydroxyacetone phosphate + NADPH + H(+) [RHEA:11096]
